# Peroxisome - Treponema vincentii
KEGG pathway trz04146
Organism: Treponema vincentii (Prokaryotes > Bacteria > Spirochaetota > Treponema)
Projected from a reference pathway through KEGG orthologs, so not all of it need apply to this organism.
Class: Cellular Processes > Transport and catabolism

Genes
- GWP43_08320: AMP-binding protein [K01897; EC 6.2.1.3]
- GWP43_09840: AMP-binding protein [K01897; EC 6.2.1.3]
- GWP43_10060: long-chain fatty acid--CoA ligase [K01897; EC 6.2.1.3]
- GWP43_11380: long-chain fatty acid--CoA ligase [K01897; EC 6.2.1.3]
- nudC (GWP43_02765): NAD(+) diphosphatase [K03426; EC 3.6.1.22]
